A KEGG organism pathway
Organism: Haloimpatiens sporogenes (Prokaryotes > Bacteria > Clostridia > Haloimpatiens)
Genes are placed on KEGG's reference pathway by orthology. The organism may not use every step.
Only part of this genome's gene assignments is listed here.

## Reactions
Glycerone phosphate <=> D-Glyceraldehyde 3-phosphate. D-Glyceraldehyde 3-phosphate <=> Glycerone phosphate (R01015, EC 5.3.1.1). Catalysed by triosephosphate isomerase (TIM): tpiA (ACER0A_011235).
D-Glyceraldehyde 3-phosphate <=> 3-Phospho-D-glyceroyl phosphate. D-Glyceraldehyde 3-phosphate + Orthophosphate + NAD+ <=> 3-Phospho-D-glyceroyl phosphate + NADH + H+ (R01061, EC 1.2.1.12). Catalysed by glyceraldehyde 3-phosphate dehydrogenase (phosphorylating): gap (ACER0A_011245).
Ethanol <=> Acetaldehyde. Ethanol + NAD+ <=> Acetaldehyde + NADH + H+ (R00754, EC 1.1.1.1). Catalysed by acetaldehyde dehydrogenase / alcohol dehydrogenase: adhE (ACER0A_005860).
D-Glucose => alpha-D-Glucose 6-phosphate. Protein N(pi)-phospho-L-histidine + D-Glucose <=> Protein histidine + alpha-D-Glucose 6-phosphate (R02738, EC 2.7.1.199). Catalysed by glucose PTS system EIICBA or EIICB component: ptsG (ACER0A_005715).

This pathway is Glycolysis / Gluconeogenesis - Haloimpatiens sporogenes.
KEGG pathway hspg00010
Class: Metabolism > Carbohydrate metabolism

Glycolysis is the process of converting glucose into pyruvate and generating small amounts of ATP (energy) and NADH (reducing power). It is a central pathway that produces important precursor metabolites: six-carbon compounds of glucose-6P and fructose-6P and three-carbon compounds of glycerone-P, glyceraldehyde-3P, glycerate-3P, phosphoenolpyruvate, and pyruvate. Acetyl-CoA, another important precursor metabolite, is produced by oxidative decarboxylation of pyruvate. When the enzyme genes of this pathway are examined in completely sequenced genomes, the reaction steps of three-carbon compounds from glycerone-P to pyruvate form a conserved core module, which is found in almost all organisms and which sometimes contains operon structures in bacterial genomes. Gluconeogenesis is a synthesis pathway of glucose from noncarbohydrate precursors. It is essentially a reversal of glycolysis with minor variations of alternative paths.
